Organism: Acinetobacter piscicola. Proteins placed by automatic annotation (unreviewed entries).

Sub-pathway: (R)-lactate from methylglyoxal
Step 1 of 2: lactoylglutathione lyase (EC 4.4.1.5). Genes: gloA (G0028_11685, A0A4Q4H1Q5)
  (R)-S-lactoylglutathione = methylglyoxal + glutathione [RHEA:19069]
Step 2 of 2: hydroxyacylglutathione hydrolase (EC 3.1.2.6). Genes: gloB (G0028_06880, A0A7S6VVE6)
  an S-(2-hydroxyacyl)glutathione + H2O = a 2-hydroxy carboxylate + glutathione + H(+) [RHEA:21864]

Pathway: methylglyoxal degradation (secondary metabolite metabolism) in Acinetobacter piscicola.
